Target: CASP7
Organism: Homo sapiens
Evidence: text mining, prediction, high-throughput screens or automatic expansion of pathway diagrams; not curated as such by hand
Identifier: P55210
Protein name: Caspase-7

Text-mined or predicted regulation:
1. TP53 (Cellular tumor antigen p53) induces transcription of CASP7 [ExTRI, TFactS, DoRothEA confidence D; PMID 16918502, 18064040, 21484410]
2. NFKB1 complex induces transcription of CASP7 [ExTRI; PMID 22464733]
3. NFKB1+NFKB2 complex induces transcription of CASP7 [ExTRI; PMID 22464733]
4. NFKB1+REL complex induces transcription of CASP7 [ExTRI; PMID 22464733]
5. NFKB1+RELA complex induces transcription of CASP7 [ExTRI; PMID 22464733]
6. NFKB1+RELB complex induces transcription of CASP7 [ExTRI; PMID 22464733]
7. NFKB2 complex induces transcription of CASP7 [ExTRI; PMID 22464733]
8. NFKB2+REL complex induces transcription of CASP7 [ExTRI; PMID 22464733]
9. NFKB2+RELA complex induces transcription of CASP7 [ExTRI; PMID 22464733]
10. NFKB2+RELB complex induces transcription of CASP7 [ExTRI; PMID 22464733]
11. REL complex induces transcription of CASP7 [ExTRI; PMID 22464733]
12. RELA complex induces transcription of CASP7 [ExTRI; PMID 22464733]
13. RELA+RELB complex induces transcription of CASP7 [ExTRI; PMID 22464733]
14. RELB complex induces transcription of CASP7 [ExTRI; PMID 22464733]
15. REL+RELA complex induces transcription of CASP7 [ExTRI; PMID 22464733]
16. REL+RELB complex induces transcription of CASP7 [ExTRI; PMID 22464733]
17. Transcription factors without a cited paper, each regulates transcription of CASP7: BATF [ReMap, DoRothEA confidence D]; CEBPA, ETS1, FOXA1, GATA2, HNF4A, PRDM14, TFAP2C [PAZAR, DoRothEA confidence D]; CTCF [ENCODE-proximal, PAZAR, DoRothEA confidence D]; E2F4 [HOCOMOCO, PAZAR, DoRothEA confidence C]; ESR1 [ENCODE-proximal, HOCOMOCO, JASPAR, PAZAR, DoRothEA confidence C]; IRF2 [ARACNe-GTEx, HOCOMOCO, JASPAR, ReMap, DoRothEA confidence B]; SPI1 [HOCOMOCO, JASPAR, PAZAR, DoRothEA confidence C]; STAT1 [ARACNe-GTEx, ENCODE-proximal, JASPAR, PAZAR, DoRothEA confidence B]